Siroheme biosynthesis in Nonomuraea jabiensis

Class: Porphyrin-containing compound metabolism. Proteins placed by automatic annotation (unreviewed entries).

Sub-pathway: sirohydrochlorin from precorrin-2
Step 1 of 1: precorrin-2 dehydrogenase (EC 1.3.1.76). Genes: HD596_000080 (A0A7W9L7D9)
  precorrin-2 + NAD(+) = sirohydrochlorin + NADH + 2 H(+) [RHEA:15613]
